Pathway: Benzoate degradation - Bacteriovorax stolpii
KEGG pathway bsto00362
Organism: Bacteriovorax stolpii (Prokaryotes > Bacteria > Bdellovibrionota > Bacteriovorax)
The steps and any description are KEGG's general ones. This genome's genes are matched to them by orthology.
Class: Metabolism > Xenobiotics biodegradation and metabolism

Reactions
2-Oxo-2,3-dihydrofuran-5-acetate => 3-Oxoadipate. 2-Oxo-2,3-dihydrofuran-5-acetate + H2O <=> 3-Oxoadipate (R02991, EC 3.1.1.24). Catalysed by 3-oxoadipate enol-lactonase: C0V70_10235.
3-Oxoadipyl-CoA => Succinyl-CoA + Acetyl-CoA. Succinyl-CoA + Acetyl-CoA <=> CoA + 3-Oxoadipyl-CoA (R00829, EC 2.3.1.16). Catalysed by acetyl-CoA acyltransferase: C0V70_09650.
3-Hydroxypimeloyl-CoA => 3-Oxopimeloyl-CoA. 3-Hydroxypimeloyl-CoA + NAD+ <=> 3-Oxopimeloyl-CoA + NADH + H+ (R05305, EC 1.1.1.35). Catalysed by 3-hydroxyacyl-CoA dehydrogenase / enoyl-CoA hydratase / 3-hydroxybutyryl-CoA epimerase: C0V70_09645.
3-Oxopimeloyl-CoA => Glutaryl-CoA. 3-Oxopimeloyl-CoA + CoA <=> Glutaryl-CoA + Acetyl-CoA (R05586, EC 2.3.1.16). Catalysed by acetyl-CoA acyltransferase: C0V70_09650.
Glutaryl-CoA => Crotonoyl-CoA. Glutaryl-CoA + Electron-transferring flavoprotein <=> Crotonoyl-CoA + Reduced electron-transferring flavoprotein + CO2 (R02488, EC 1.3.8.6). Catalysed by glutaryl-CoA dehydrogenase: C0V70_12435.
Crotonoyl-CoA => (S)-3-Hydroxybutanoyl-CoA. (S)-3-Hydroxybutanoyl-CoA <=> Crotonoyl-CoA + H2O (R03026, EC 4.2.1.17). Catalysed by enoyl-CoA hydratase: C0V70_08125; 3-hydroxyacyl-CoA dehydrogenase / enoyl-CoA hydratase / 3-hydroxybutyryl-CoA epimerase: C0V70_09645.
(S)-3-Hydroxybutanoyl-CoA => Acetoacetyl-CoA. (S)-3-Hydroxybutanoyl-CoA + NADP+ <=> Acetoacetyl-CoA + NADPH + H+ (R01976, EC 1.1.1.157). Catalysed by 3-hydroxybutyryl-CoA dehydrogenase: C0V70_08105, C0V70_08110, C0V70_14675.
Acetoacetyl-CoA => Acetyl-CoA. 2 Acetyl-CoA <=> CoA + Acetoacetyl-CoA (R00238, EC 2.3.1.16, 2.3.1.9). Catalysed by acetyl-CoA C-acetyltransferase: C0V70_09650, C0V70_12325, C0V70_14635.
